A KEGG organism pathway
Organism: Vibrio cholerae O1 O395 (Prokaryotes > Bacteria > other Gammaproteobacteria > Vibrio)
Projected from a reference pathway through KEGG orthologs, so not all of it need apply to this organism.

## Reactions
- L-Leucine <=> 4-Methyl-2-oxopentanoate. L-Leucine + 2-Oxoglutarate <=> 4-Methyl-2-oxopentanoate + L-Glutamate (R01090, EC 2.6.1.42). Catalysed by branched-chain amino acid aminotransferase: ilvE (VC0395_A2490).
- Enzyme N6-(dihydrolipoyl)lysine => Enzyme N6-(lipoyl)lysine. Enzyme N6-(dihydrolipoyl)lysine + NAD+ <=> Enzyme N6-(lipoyl)lysine + NADH + H+ (R07618, EC 1.8.1.4). Catalysed by dihydrolipoyl dehydrogenase: lpdA (VC0395_A1988), VC0395_A2215.
- 2-Methylbut-2-enoyl-CoA => (2S,3S)-3-Hydroxy-2-methylbutanoyl-CoA. (2S,3S)-3-Hydroxy-2-methylbutanoyl-CoA <=> 2-Methylbut-2-enoyl-CoA + H2O (R04204, EC 4.2.1.17). Catalysed by 3-hydroxyacyl-CoA dehydrogenase / enoyl-CoA hydratase / 3-hydroxybutyryl-CoA epimerase: yfcX (VC0395_A0565); 3-hydroxyacyl-CoA dehydrogenase / enoyl-CoA hydratase / 3-hydroxybutyryl-CoA epimerase / enoyl-CoA isomerase: fadB (VC0395_A2534).
- (2S,3S)-3-Hydroxy-2-methylbutanoyl-CoA <=> 2-Methylacetoacetyl-CoA. (2S,3S)-3-Hydroxy-2-methylbutanoyl-CoA + NAD+ <=> 2-Methylacetoacetyl-CoA + NADH + H+ (R04203, EC 1.1.1.35). Catalysed by 3-hydroxyacyl-CoA dehydrogenase / enoyl-CoA hydratase / 3-hydroxybutyryl-CoA epimerase: yfcX; 3-hydroxyacyl-CoA dehydrogenase / enoyl-CoA hydratase / 3-hydroxybutyryl-CoA epimerase / enoyl-CoA isomerase: fadB.
- 2-Methylacetoacetyl-CoA => Propanoyl-CoA + Acetyl-CoA. Propanoyl-CoA + Acetyl-CoA <=> CoA + 2-Methylacetoacetyl-CoA (R00927, EC 2.3.1.16). Catalysed by acetyl-CoA acyltransferase: fadA (VC0395_A2533), hadHB (VC0395_A0564).
- Acetyl-CoA <=> Acetoacetyl-CoA. 2 Acetyl-CoA <=> CoA + Acetoacetyl-CoA (R00238, EC 2.3.1.16, 2.3.1.9). Catalysed by acetyl-CoA C-acetyltransferase: VC0395_0630; acetyl-CoA acyltransferase: fadA, hadHB.
- 2-Methylprop-2-enoyl-CoA => (S)-3-Hydroxyisobutyryl-CoA. 2-Methylprop-2-enoyl-CoA + H2O <=> (S)-3-Hydroxyisobutyryl-CoA (R04224, EC 4.2.1.17). Catalysed by 3-hydroxyacyl-CoA dehydrogenase / enoyl-CoA hydratase / 3-hydroxybutyryl-CoA epimerase: yfcX; 3-hydroxyacyl-CoA dehydrogenase / enoyl-CoA hydratase / 3-hydroxybutyryl-CoA epimerase / enoyl-CoA isomerase: fadB.
- (S)-3-Hydroxyisobutyrate <=> (S)-Methylmalonate semialdehyde. (S)-3-Hydroxyisobutyrate + NAD+ <=> (S)-Methylmalonate semialdehyde + NADH + H+ (R05066, EC 1.1.1.31). Catalysed by 3-hydroxyisobutyrate dehydrogenase: garR (VC0395_0123).
- 3-Methylcrotonyl-CoA <=> 3-Hydroxyisovaleryl-CoA. 3-Hydroxyisovaleryl-CoA <=> 3-Methylcrotonyl-CoA + H2O (R04137, EC 4.2.1.17). Catalysed by 3-hydroxyacyl-CoA dehydrogenase / enoyl-CoA hydratase / 3-hydroxybutyryl-CoA epimerase: yfcX; 3-hydroxyacyl-CoA dehydrogenase / enoyl-CoA hydratase / 3-hydroxybutyryl-CoA epimerase / enoyl-CoA isomerase: fadB.
- Acetoacetate => Acetoacetyl-CoA. ATP + Acetoacetate + CoA <=> AMP + Diphosphate + Acetoacetyl-CoA (R01357, EC 6.2.1.16). Catalysed by acetoacetyl-CoA synthetase: acs-2 (VC0395_0406).
- L-Valine <=> 3-Methyl-2-oxobutanoic acid. L-Valine + 2-Oxoglutarate <=> 3-Methyl-2-oxobutanoic acid + L-Glutamate (R01214, EC 2.6.1.42). Catalysed by branched-chain amino acid aminotransferase: ilvE.
- L-Isoleucine <=> (S)-3-Methyl-2-oxopentanoic acid. L-Isoleucine + 2-Oxoglutarate <=> (S)-3-Methyl-2-oxopentanoic acid + L-Glutamate (R02199, EC 2.6.1.42). Catalysed by branched-chain amino acid aminotransferase: ilvE.

The pathway described above: Valine, leucine and isoleucine degradation - Vibrio cholerae O1 O395
KEGG pathway vco00280
Class: Metabolism > Amino acid metabolism
